Na+-translocating NADH dehydrogenase in Methylococcus capsulatus Bath

Genome GCF_000008325.1 (Gammaproteobacteria); 7 of 7 orthologous groups present.

- NqrA, Na+-transporting NADH:ubiquinone oxidoreductase, subunit NqrA (COG1726; EC 7.2.1.1): MCA_RS11710 (WP_010961616.1, 452 aa)
- NqrB, Na+-transporting NADH:ubiquinone oxidoreductase, subunit NqrB (COG1805; EC 7.2.1.1): MCA_RS11705 (WP_010961615.1, 400 aa)
- NqrC, Na+-transporting NADH:ubiquinone oxidoreductase, subunit NqrC (COG2869; EC 7.2.1.1): MCA_RS11700 (WP_041361291.1, 306 aa)
- NqrD, Na+-transporting NADH:ubiquinone oxidoreductase, subunit NqrD (COG1347; EC 7.2.1.1): MCA_RS11695 (WP_010961613.1, 219 aa)
- NqrE, Na+-transporting NADH:ubiquinone oxidoreductase, subunit NqrE (COG2209; EC 7.2.1.1): MCA_RS11690 (WP_010961612.1, 202 aa)
- NqrF, Na+-transporting NADH:ubiquinone oxidoreductase, subunit NqrF (COG2871; EC 7.2.1.1): MCA_RS11685 (WP_010961611.1, 407 aa)
- NqrM, Na+-NQR maturation protein NqrM (COG2991): MCA_RS11680 (WP_010961610.1, 59 aa)
